Pyrroloquinoline quinone biosynthesis in Methylobacterium terrae

Class: Cofactor biosynthesis. Proteins placed by automatic annotation (unreviewed entries).

Member: pyrroloquinoline-quinone synthase (EC 1.3.3.11). Genes: pqqC (DK419_17755, A0A2U8WPD0)
  6-(2-amino-2-carboxyethyl)-7,8-dioxo-1,2,3,4,7,8-hexahydroquinoline-2,4-dicarboxylate + 3 O2 = pyrroloquinoline quinone + 2 H2O2 + 2 H2O + H(+) [RHEA:10692]
Member: PqqA peptide cyclase (EC 1.21.98.4). Genes: pqqE (DK419_17765, A0A2U8WNV6)
  [PQQ precursor protein] + S-adenosyl-L-methionine = E-Y cross-linked-[PQQ precursor protein] + 5'-deoxyadenosine + L-methionine + H(+) [RHEA:56836]
Other members. Genes: pqqD (DK419_17760, A0A2U8WNV5), pqqA (DK419_17745, A0A2U8WR18), pqqA (DK419_17740, A0A2U8WR35), pqqB (DK419_17750, A0A2U8WRV3)
